MapMan bin: Cellular respiration > oxidative phosphorylation
Species: Erigeron canadensis
Database: MapMan bin assignment (PLAZA 5.0)
Identifier: 2.4
Parent bin: Cellular respiration
Child terms with annotated genes: Cellular respiration > oxidative phosphorylation > NADH dehydrogenase complex (46); Cellular respiration > oxidative phosphorylation > alternative NAD(P)H dehydrogenase activities (15); Cellular respiration > oxidative phosphorylation > cytochrome c reductase complex (17); Cellular respiration > oxidative phosphorylation > cytochrome c (6); Cellular respiration > oxidative phosphorylation > cytochrome c oxidase complex (19); Cellular respiration > oxidative phosphorylation > ATP synthase complex (22)

Cellular respiration > oxidative phosphorylation > NADH dehydrogenase complex (46):
- ECA232G0519
- ECA238G1521
- ECA238G3173
- ECA246G3947
- ECA039G0026
- ECA233G0411
- ECA232G4822
- ECA240G4047
- ECA238G3917
- ECA039G0015
- ECA236G3879
- ECA236G3381
- ECA240G0933
- ECA248G1104
- ECA238G4733
- ECA248G1156
- ECA240G1836
- ECA246G0092
- ECA240G1980
- ECA233G3829
- ECA238G4156
- ECA246G1492
- ECA240G1938
- ECA232G3031
- ECA232G3717
- ECA246G1213
- ECA232G0503
- ECA238G0868
- ECA238G3729
- ECA233G2357
- ECA240G4690
- ECA236G1810
- ECA233G0998
- ECA240G2473
- ECA232G1033
- ECA233G4139
- ECA246G3542
- ECA248G2587
- ECA247G3951
- ECA238G1428
- ECA232G0317
- ECA240G4361
- ECA232G0962
- ECA233G5146
- ECA232G4911
- ECA233G3117

Cellular respiration > oxidative phosphorylation > alternative NAD(P)H dehydrogenase activities (15):
ECA234G0679, ECA234G3564, ECA234G3786, ECA240G0626, ECA240G1442, ECA240G3544, ECA246G0128, ECA246G1471, ECA247G0720, ECA247G3985, ECA248G1760, ECA248G2858, ECA248G3315, ECA248G3631, ECA248G3762

Cellular respiration > oxidative phosphorylation > cytochrome c reductase complex (17):
- ECA233G1974
- ECA234G1024
- ECA246G2728
- ECA236G2466
- ECA238G0026
- ECA233G3242
- ECA240G2460
- ECA234G2575
- ECA232G3296
- ECA248G3374
- ECA236G0631
- ECA246G5046
- ECA238G2045
- ECA236G1938
- ECA236G4577
- ECA240G1941
- ECA248G1642

Cellular respiration > oxidative phosphorylation > cytochrome c (6):
ECA039G0021 ECA039G0028 ECA232G2002 ECA232G2351 ECA233G5908 ECA234G4787

Cellular respiration > oxidative phosphorylation > cytochrome c oxidase complex (19):
- ECA039G0019
- ECA232G2479
- ECA232G3158
- ECA232G4562
- ECA233G3153
- ECA234G0453
- ECA236G0032
- ECA236G1932
- ECA236G2254
- ECA238G1245
- ECA238G2402
- ECA240G0322
- ECA240G0949
- ECA240G3125
- ECA246G3661
- ECA246G4924
- ECA248G0759
- ECA248G2014
- ECA248G3736

Cellular respiration > oxidative phosphorylation > ATP synthase complex (22):
ECA234G0987, ECA248G0726, ECA041G0001, ECA234G4202, ECA233G5330, ECA233G3020, ECA236G1886, ECA246G4096, ECA234G0246, ECA240G2522, ECA238G4293, ECA248G3800, ECA039G0010, ECA232G3198, ECA233G0034, ECA236G4389, ECA236G2100, ECA234G4094, ECA246G3787, ECA039G0013, ECA233G5806, ECA234G1269
